Protein neddylation in Corythaixoides concolor

Class: Protein modification. Proteins placed by automatic annotation (unreviewed entries).

Other members. Genes: Uba3 (CORCON_R00107, A0A7L0EWL8), Nae1 (CORCON_R11511, A0A7L0FLS2)
